A KEGG organism pathway
Organism: Roseburia sp. 499 (Prokaryotes > Bacteria > Clostridia > Roseburia)
Genes are placed on KEGG's reference pathway by orthology. The organism may not use every step.
Only part of this genome's gene assignments is listed here.

Reactions
L-Tyrosine <=> 3-(4-Hydroxyphenyl)pyruvate. L-Tyrosine + 2-Oxoglutarate <=> 3-(4-Hydroxyphenyl)pyruvate + L-Glutamate (R00734, EC 2.6.1.9). Catalysed by histidinol-phosphate aminotransferase: hisC (BIV20_11110).

Name of this pathway: Novobiocin biosynthesis - Roseburia sp. 499
KEGG pathway roq00401
Class: Metabolism > Biosynthesis of other secondary metabolites
